A KEGG organism pathway
Organism: Moraxella haemolytica (Prokaryotes > Bacteria > other Gammaproteobacteria > Moraxella)
Projected from a reference pathway through KEGG orthologs, so not all of it need apply to this organism.

Reaction sequence 1:
1) 3-Phospho-D-glycerate => 3-Phosphonooxypyruvate. 3-Phospho-D-glycerate + NAD+ <=> 3-Phosphonooxypyruvate + NADH + H+ (R01513, EC 1.1.1.95). Catalysed by D-3-phosphoglycerate dehydrogenase / 2-oxoglutarate reductase: serA (LU276_01320).
2) 3-Phosphonooxypyruvate => O-Phospho-L-serine. O-Phospho-L-serine + 2-Oxoglutarate <=> 3-Phosphonooxypyruvate + L-Glutamate (R04173, EC 2.6.1.52). Catalysed by phosphoserine aminotransferase: serC (LU276_04630).
3) O-Phospho-L-serine => L-Serine. O-Phospho-L-serine + H2O <=> L-Serine + Orthophosphate (R00582, EC 3.1.3.3). Catalysed by phosphoserine phosphatase: serB (LU276_02430).

Reaction sequence 2 (genes listed for only part of it):
1) Formaldehyde => Glycerone. Reaction R01440. No gene is listed for this step.
2) Glycerone => Glycerone phosphate. Reaction R01011. No gene is listed for this step.
3) Glycerone phosphate <=> D-Fructose 1,6-bisphosphate. D-Fructose 1,6-bisphosphate <=> Glycerone phosphate + D-Glyceraldehyde 3-phosphate (R01068, EC 4.1.2.13). Catalysed by fructose-bisphosphate aldolase, class II: fba (LU276_04545).
4) D-Fructose 1,6-bisphosphate => D-Fructose 6-phosphate. D-Fructose 1,6-bisphosphate + H2O <=> D-Fructose 6-phosphate + Orthophosphate (R00762, EC 3.1.3.11). Catalysed by fructose-1,6-bisphosphatase I: LU276_01060.

Further reactions:
  Glycine => L-Serine. 5,10-Methylenetetrahydrofolate + Glycine + H2O <=> Tetrahydrofolate + L-Serine (R00945, EC 2.1.2.1). Catalysed by glycine hydroxymethyltransferase: LU276_08100.
  Hydroxypyruvate => D-Glycerate. D-Glycerate + NAD+ <=> Hydroxypyruvate + NADH + H+ (R01388, EC 1.1.1.29). Catalysed by glycerate dehydrogenase: LU276_01400.
  2-Phospho-D-glycerate <=> Phosphoenolpyruvate. 2-Phospho-D-glycerate <=> Phosphoenolpyruvate + H2O (R00658, EC 4.2.1.11). Catalysed by enolase 1/2/3: eno (LU276_06890).
  Oxaloacetate => (S)-Malate. (S)-Malate + NAD+ <=> Oxaloacetate + NADH + H+ (R00342, EC 1.1.1.37). Catalysed by malate dehydrogenase: LU276_07140.
  Acetate <=> Acetyl phosphate. ATP + Acetate <=> ADP + Acetyl phosphate (R00315, EC 2.7.2.1). Catalysed by acetate kinase: LU276_01840.
  Acetyl phosphate <=> Acetyl-CoA. Acetyl-CoA + Orthophosphate <=> CoA + Acetyl phosphate (R00230, EC 2.3.1.8). Catalysed by phosphate acetyltransferase: pta (LU276_01845).
  (2R)-3-Sulfolactate => 3-Sulfopyruvate. (2R)-3-Sulfolactate + NAD+ <=> 3-Sulfopyruvate + NADH + H+ (R07136, EC 1.1.1.37). Catalysed by malate dehydrogenase: LU276_07140.
  L-Serine => 5,10-Methylenetetrahydromethanopterin. L-Serine + 5,6,7,8-Tetrahydromethanopterin <=> 5,10-Methylenetetrahydromethanopterin + Glycine + H2O (R09099, EC 2.1.2.1). Catalysed by glycine hydroxymethyltransferase: LU276_08100.
  2-Phospho-D-glycerate <=> 3-Phospho-D-glycerate (R01518, EC 5.4.2.12). Catalysed by 2,3-bisphosphoglycerate-independent phosphoglycerate mutase: gpmI (LU276_05280).
  Pyruvate => Phosphoenolpyruvate. ATP + Pyruvate + H2O <=> AMP + Phosphoenolpyruvate + Orthophosphate (R00199, EC 2.7.9.2). Catalysed by pyruvate, water dikinase: ppsA (LU276_03470).

The pathway described above: Methane metabolism - Moraxella haemolytica
KEGG pathway mhac00680
Class: Metabolism > Energy metabolism

Modules complete in this genome:
  Serine biosynthesis, glycerate-3P => serine (M00020)
